Gluconeogenesis in Helicobacter cetorum MIT 99-5656

Class: Carbohydrate biosynthesis. Proteins placed by automatic annotation (unreviewed entries).

Member: pyruvate, water dikinase (EC 2.7.9.2). Genes: HCD_03390 (I0ERX5)
  pyruvate + ATP + H2O = phosphoenolpyruvate + AMP + phosphate + 2 H(+) [RHEA:11364]
Member: glucose-6-phosphate isomerase (EC 5.3.1.9). Genes: pgi (HCD_08480, I0EUQ9)
  alpha-D-glucose 6-phosphate = beta-D-fructose 6-phosphate [RHEA:11816]
Member: triose-phosphate isomerase (EC 5.3.1.1). Genes: tpiA (HCD_00295, I0EQ72)
  D-glyceraldehyde 3-phosphate = dihydroxyacetone phosphate [RHEA:18585]
